CD14
Organism: Canis lupus familiaris

Ligands in cell-cell communication lists:
1. FSTL1: listed by ConnectomeDB2025; inferred from the human pair; PMID 22265692
2. S100A9: listed by ConnectomeDB2025; inferred from the human pair; PMID 27228163